Organism: Helianthus annuus
Source: MapMan bin assignment (PLAZA 5.0)

Component RanBPM/GID1 (1):
HanXRQChr04g0109631

Ligase component GID2 (2):
HanXRQChr09g0263021, HanXRQChr11g0324051

Component GID3 (6):
HanXRQChr13g0426621 HanXRQChr13g0426631 HanXRQChr15g0474501 HanXRQChr17g0533181 HanXRQChr02g0037161 HanXRQChr17g0562411

Component GID4/GID10 (1):
HanXRQChr13g0406901

Component GID5 (1):
HanXRQChr07g0197461

Deubiquitinase component (2):
HanXRQChr03g0076071, HanXRQChr13g0407291

Component GID7 (5):
HanXRQChr02g0042801, HanXRQChr10g0282271, HanXRQChr01g0028831, HanXRQChr17g0541441, HanXRQChr10g0280271

Component GID8 (2):
HanXRQChr09g0263961 HanXRQChr04g0124041

Component GID9 (2):
HanXRQChr15g0496791, HanXRQChr09g0246601

MapMan bin: Protein homeostasis > ubiquitin-proteasome system > N-degron pathways > Pro/N-degron pathway > GID ubiquitination complex
Identifier: 19.2.1.3.1
Parent bin: Protein homeostasis > ubiquitin-proteasome system > N-degron pathways > Pro/N-degron pathway
Child terms with annotated genes: Protein homeostasis > ubiquitin-proteasome system > N-degron pathways > Pro/N-degron pathway > GID ubiquitination complex > component RanBPM/GID1 (1); Protein homeostasis > ubiquitin-proteasome system > N-degron pathways > Pro/N-degron pathway > GID ubiquitination complex > ubiquitin ligase component GID2 (2); Protein homeostasis > ubiquitin-proteasome system > N-degron pathways > Pro/N-degron pathway > GID ubiquitination complex > ubiquitin-conjugating component GID3 (6); Protein homeostasis > ubiquitin-proteasome system > N-degron pathways > Pro/N-degron pathway > GID ubiquitination complex > N-recognin component GID4/GID10 (1); Protein homeostasis > ubiquitin-proteasome system > N-degron pathways > Pro/N-degron pathway > GID ubiquitination complex > component GID5 (1); Protein homeostasis > ubiquitin-proteasome system > N-degron pathways > Pro/N-degron pathway > GID ubiquitination complex > deubiquitinase component (GID6/UBP14) (2); Protein homeostasis > ubiquitin-proteasome system > N-degron pathways > Pro/N-degron pathway > GID ubiquitination complex > component GID7 (5); Protein homeostasis > ubiquitin-proteasome system > N-degron pathways > Pro/N-degron pathway > GID ubiquitination complex > component GID8 (2); Protein homeostasis > ubiquitin-proteasome system > N-degron pathways > Pro/N-degron pathway > GID ubiquitination complex > component GID9 (2)
